EMBL GEMs Nitritalea halalkaliphila LW7: Pentose phosphate pathway
Organism: Nitritalea halalkaliphila LW7
6 reactions and 5 genes.
The model file names no subsystems; reactions are grouped by the subsystem or pathway that their identifiers have in BiGG, VMH, KEGG or MetaCyc, so a group may be only a fragment of its pathway.

1. Ribose-5-phosphate isomerase (RPI), EC 5.3.1.6
   Alpha-D-Ribose 5-phosphate <=> D-Ribulose 5-phosphate  (cytosol)
   Genes: WP_009056351.1

2. Ribulose 5-phosphate 3-epimerase (RPE), EC 5.1.3.1
   D-Ribulose 5-phosphate <=> D-Xylulose 5-phosphate  (cytosol)
   Genes: WP_009053904.1

3. Sedoheptulose 1,7-bisphosphate D-glyceraldehyde-3-phosphate-lyase (FBA3), EC 4.1.2.13
   Sedoheptulose 1,7-bisphosphate <=> Dihydroxyacetone phosphate + D-Erythrose 4-phosphate  (cytosol)

4. Transaldolase (TALA), EC 2.2.1.2
   Glyceraldehyde 3-phosphate + Sedoheptulose 7-phosphate <=> D-Erythrose 4-phosphate + D-Fructose 6-phosphate  (cytosol)
   Genes: WP_009057085.1

5. Phosphofructokinase (s7p) (PFK_3), EC 2.7.1.11
   ATP + Sedoheptulose 7-phosphate => ADP + H+ + Sedoheptulose 1,7-bisphosphate  (cytosol)
   Genes: WP_009053095.1 or WP_009055257.1

6. Sedoheptulose-bisphosphatase (SBP), EC 3.1.3.37
   H2O + Sedoheptulose 1,7-bisphosphate => Phosphate + Sedoheptulose 7-phosphate  (cytosol)